# Homologous recombination - Clostridium tagluense
KEGG pathway ctag03440
Organism: Clostridium tagluense (Prokaryotes > Bacteria > Clostridia > Clostridium)
Projected from a reference pathway through KEGG orthologs, so not all of it need apply to this organism.
Class: Genetic Information Processing > Replication and repair

## Genes
  recJ (LL095_15350): single-stranded-DNA-specific exonuclease RecJ [K07462; EC 3.1.-.-]
  ssb (LL095_07180): single-stranded DNA-binding protein [K03111]
  LL095_14070: single-stranded DNA-binding protein [K03111]
  ssb (LL095_22455): single-stranded DNA-binding protein [K03111]
  recF (LL095_22575): DNA replication/repair protein RecF [K03629]
  recO (LL095_15510): DNA repair protein RecO [K03584]
  recR (LL095_22900): recombination mediator RecR [K06187]
  recA (LL095_14120): recombinase RecA [K03553]
  polA (LL095_15925): DNA polymerase I [K02335; EC 2.7.7.7]
  ruvA (LL095_13815): Holliday junction branch migration protein RuvA [K03550]
  ruvB (LL095_13810): Holliday junction branch migration DNA helicase RuvB [K03551; EC 5.6.2.4]
  recG (LL095_14415): ATP-dependent DNA helicase RecG [K03655; EC 5.6.2.4]
  LL095_00970: ATP-dependent RecD-like DNA helicase [K03581; EC 3.1.11.5]
  LL095_19550: DNA polymerase III subunit alpha [K02337; EC 2.7.7.7]
  LL095_14215: PolC-type DNA polymerase III [K03763; EC 2.7.7.7]
  dnaN (LL095_22565): DNA polymerase III subunit beta [K02338; EC 2.7.7.7]
  dnaX (LL095_22890): DNA polymerase III subunit gamma/tau [K02343; EC 2.7.7.7]
  holA (LL095_15630): DNA polymerase III subunit delta [K02340; EC 2.7.7.7]
  LL095_00045: DNA polymerase III subunit delta' [K02341; EC 2.7.7.7]
  LL095_04585: 3'-5' exonuclease [K02342; EC 2.7.7.7]
  priA (LL095_14490): primosomal protein N' [K04066; EC 5.6.2.4]
